Enzyme classification > EC_5 isomerases
Punica granatum, MapMan bin assignment (PLAZA 5.0)

Identifier: 50.5
Parent bin: Enzyme classification
Child terms with annotated genes: Enzyme classification > EC_5 isomerases > EC_5.2 cis-trans-isomerase (5); Enzyme classification > EC_5 isomerases > EC_5.4 intramolecular transferase (4)

Enzyme classification > EC_5 isomerases > EC_5.2 cis-trans-isomerase (5):
- PGR004G2805
- PGR031G0406
- PGR119G1566
- PGR119G2153
- PGR142G4324

Enzyme classification > EC_5 isomerases > EC_5.4 intramolecular transferase (4):
- PGR004G0010
- PGR031G1733
- PGR044G2690
- PGR142G4264
